AGORA2 Eubacterium cellulosolvens 6: Purine synthesis
Organism: Eubacterium cellulosolvens 6
11 reactions and 11 genes.

reaction | equation | compartment | EC | gene rule | PMID
ADSL1r: adenylsuccinate lyase | N6-(1,2-Dicarboxyethyl)-AMP ⇌ AMP + Fumarate | cytosol | 4.3.2.2 | 633697.3.peg.2287 | -
ADSL2r: adenylosuccinate lyase | (S)-2-[5-Amino-1-(5-phospho-D-ribosyl)imidazole-4-carboxamido]succinate ⇌ 5-Amino-1-(5-Phospho-D-ribosyl)imidazole-4-carboxamide + Fumarate | cytosol | 4.3.2.2 | 633697.3.peg.2287 | -
AICART: Phosphoribosylaminoimidazolecarboxamide Formyltransferase | 10-Formyltetrahydrofolate + 5-Amino-1-(5-Phospho-D-ribosyl)imidazole-4-carboxamide ⇌ 5-Formamido-1-(5-phospho-D-ribosyl)imidazole-4-carboxamide + 5,6,7,8-Tetrahydrofolate | cytosol | 2.1.2.3 | 633697.3.1853_12.peg | -
IMPC: IMP Cyclohydrolase | Water + IMP ⇌ 5-Formamido-1-(5-phospho-D-ribosyl)imidazole-4-carboxamide | cytosol | 2.1.2.3, 3.5.4.10 | 633697.3.peg.1853 | -
GLUPRT: Glutamine Phosphoribosyldiphosphate Amidotransferase | L-glutamine + Water + 5-Phospho-alpha-D-ribose 1-diphosphate → L-glutamate + Diphosphate + 5-Phospho-beta-D-ribosylamine | cytosol | 2.4.2.14 | 633697.3.112.peg or 633697.3.1637.peg | -
PRAGS: phosphoribosylglycinamide synthetase | ATP + Glycine + 5-Phospho-beta-D-ribosylamine → ADP + N1-(5-Phospho-D-ribosyl)glycinamide + proton + hydrogenphosphate | cytosol | 6.3.4.13 | 633697.3.2551.peg | -
GARFTi: phosphoribosylglycinamide formyltransferase, irreversible | 10-Formyltetrahydrofolate + N1-(5-Phospho-D-ribosyl)glycinamide → N2-Formyl-N1-(5-phospho-D-ribosyl)glycinamide + proton + 5,6,7,8-Tetrahydrofolate | cytosol | 2.1.2.2 | 633697.3.2550_3.peg | -
PRFGS: Phosphoribosylformylglycinamidine Synthase | ATP + N2-Formyl-N1-(5-phospho-D-ribosyl)glycinamide + L-glutamine + Water → ADP + 2-(Formamido)-N1-(5-phospho-D-ribosyl)acetamidine + L-glutamate + proton + hydrogenphosphate | cytosol | 6.3.5.3 | 633697.3.2594_5_6.peg or 633697.3.2594_5_6.peg | -
PRAIS: phosphoribosylaminoimidazole synthase | ATP + 2-(Formamido)-N1-(5-phospho-D-ribosyl)acetamidine → ADP + 5-amino-1-(5-phospho-D-ribosyl)imidazole + 2 proton + hydrogenphosphate | cytosol | 6.3.3.1 | 633697.3.2549_8.peg | -
AIRC4: Phosphoribosylaminoimidazole carboxylase | 5-amino-1-(5-phospho-D-ribosyl)imidazole + ATP + Bicarbonate → 5-amino-1-(5-phospho-D-ribosyl)imidazole-4-carboxylate + ADP + proton + hydrogenphosphate | cytosol | 4.1.1.21 | 633697.3.2548_9.peg | -
PRASCSi: phosphoribosylaminoimidazolesuccinocarboxamide synthase | 5-amino-1-(5-phospho-D-ribosyl)imidazole-4-carboxylate + L-aspartate + ATP → (S)-2-[5-Amino-1-(5-phospho-D-ribosyl)imidazole-4-carboxamido]succinate + ADP + proton + hydrogenphosphate | cytosol | 6.3.2.6 | 633697.3.487_10.peg | -